Organism: Saccharopolyspora elongata. Proteins placed by automatic annotation (unreviewed entries).

Sub-pathway: heme O from protoheme
Step 1 of 1: heme o synthase (EC 2.5.1.141). Genes: ctaB (E1288_31040, A0A4R4YBQ2), ctaB (E1288_19385, A0A4R4Z0W5)
  heme b + (2E,6E)-farnesyl diphosphate + H2O = Fe(II)-heme o + diphosphate [RHEA:28070]

Pathway: heme O biosynthesis (porphyrin-containing compound metabolism) in Saccharopolyspora elongata.
